5-methoxycarbonylmethyl-2-thiouridine-tRNA biosynthesis in Rhodinocichla rosea

Class: tRNA modification. Proteins placed by automatic annotation (unreviewed entries).

Other members. Genes: Urm1 (RHOROS_R03404, A0A7K8RJY2), Elp4 (RHOROS_R11711, A0A7K8RVY3), Elp2 (RHOROS_R02615, A0A7K8RXW2), Elp1 (RHOROS_R04074, A0A7K8RZX1), Elp6 (RHOROS_R08783, A0A7K8S860)
